Path2Models BMID000000141075: Biotin metabolism
Organism: Zinderia insecticola (strain CARI)
2 reactions and 1 gene.
The model assigns no subsystems; reactions are grouped by the KEGG pathway of their KEGG reaction, so a group may be only a fragment of its pathway. Arrows are two-way because the pipeline did not curate directions.

1. glutaryl-[acp]-methyl-ester:malonyl-[acyl-carrier protein] C-acyltransferase (decarboxylating), EC 2.3.1.179, 2.3.1.41
   CO(2) + holo-[acyl-carrier protein] + 3-Ketopimeloyl-[acp] methyl ester ⇌ carboxyacetyl-[acyl-carrier protein] + Glutaryl-[acp] methyl ester  (intracellular)
   Genes: ZICARI_137

2. malonyl-[acyl-carrier protein]-methyl-ester:malonyl-[acyl-carrier protein] C-acyltransferase, EC 2.3.1.179, 2.3.1.41
   CO(2) + holo-[acyl-carrier protein] + 3-Ketoglutaryl-[acp] methyl ester ⇌ carboxyacetyl-[acyl-carrier protein] + Malonyl-[acp] methyl ester  (intracellular)
   Genes: ZICARI_137